Organism: Martinezella jaguaris. Proteins placed by automatic annotation (unreviewed entries).

Member: acyl phosphate:glycerol-3-phosphate acyltransferase (EC 2.3.1.275). Genes: plsY (CCGE525_08335, A0A387FRY4), plsY (CCGE525_09130, A0A387FSE7)
  an acyl phosphate + sn-glycerol 3-phosphate = a 1-acyl-sn-glycero-3-phosphate + phosphate [RHEA:34075]
Member: phosphate acyltransferase (EC 2.3.1.274). Genes: plsX (CCGE525_07760, A0A387FK25)
  a fatty acyl-[ACP] + phosphate = an acyl phosphate + holo-[ACP] [RHEA:42292]

Pathway: phospholipid metabolism (lipid metabolism) in Martinezella jaguaris.
